# Ascorbate and aldarate metabolism - Halopseudomonas aestusnigri
KEGG pathway haes00053
Organism: Halopseudomonas aestusnigri (Prokaryotes > Bacteria > other Gammaproteobacteria > Halopseudomonas)
Genes are placed on KEGG's reference pathway by orthology. The organism may not use every step.
Class: Metabolism > Carbohydrate metabolism

[Reactions]
UDP-glucose => UDP-glucuronate. UDP-glucose + H2O + 2 NAD+ <=> UDP-glucuronate + 2 NADH + 2 H+ (R00286, EC 1.1.1.22). Catalysed by UDPglucose 6-dehydrogenase: LO767_04890, LO767_07680.
D-Glucuronolactone <=> D-Glucarate. D-Glucuronolactone + NAD+ + 2 H2O <=> D-Glucarate + NADH + H+ (R02957, EC 1.2.1.3). Catalysed by aldehyde dehydrogenase (NAD+): LO767_08195.
2,5-Dioxopentanoate <=> 2-Oxoglutarate. 2,5-Dioxopentanoate + NADP+ + H2O <=> 2-Oxoglutarate + NADPH + H+ (R00264, EC 1.2.1.3). Catalysed by aldehyde dehydrogenase (NAD+): LO767_08195.
